C-type lectin receptors (CLRs)

Organism: Gallus gallus
Source: Reactome R-GGA-5621481; GO: stimulatory C-type lectin receptor signaling pathway (GO:0002223)

Inferred computationally, by protein orthology, from the curated human pathway; names of forms and residue numbers follow that pathway's proteins.

Evidence (PubMed): 19521399, 24330199

Parent pathway: Innate Immune System
Contains the pathways:
- CLEC7A (Dectin-1) signaling
- CD209 (DC-SIGN) signaling
- Dectin-2 family

Participating genes (sub-pathways included) (63): ADRM1, BCL10, CARD9, CASP8, CREBBP, CWF19L1, EP300, FYN, HRAS, IKBKB, IKBKG, LYN, MAP3K14, MAP3K7, NFATC1, NFATC2, NFATC3, NFKB1, NFKB2, NFKBIA, NRAS, PAK1, PAK2, PAK3, PCASP1, PLCG2, PPP3CA, PPP3R1, PRKACB, PRKCD, PSMA1, PSMA2, PSMA5, PSMA6, PSMA7, PSMB1, PSMB4, PSMC1, PSMC3, PSMC5, PSMC6, PSMD1, PSMD11, PSMD12, PSMD13, PSMD14, PSMD2, PSMD3, PSMD6, PSMD7, PSMD8, RAF1, RCJMB04_24n15, RCJMB04_2j13, RCJMB04_6b22, RELA, RPS6KA5, SYK, TAB1, TAB2, TAB3, TRAF6, cpsmb7